Pathway: Naphthalene degradation - Corynebacterium auris
KEGG pathway caui00626
Organism: Corynebacterium auris (Prokaryotes > Bacteria > Actinomycetota > Corynebacterium)
Genes are placed on KEGG's reference pathway by orthology. The organism may not use every step.
Only part of this genome's gene assignments is listed here.
Class: Metabolism > Xenobiotics biodegradation and metabolism

## Reactions
- 1-Hydroxymethylnaphthalene => 1-Naphthaldehyde. 1-Hydroxymethylnaphthalene + NAD+ <=> 1-Naphthaldehyde + NADH + H+ (R06917, EC 1.1.1.1). Catalysed by alcohol dehydrogenase, propanol-preferring: adh1 (CAURIS_08815), adh2 (CAURIS_10025).
- (2-Naphthyl)methanol => 2-Naphthaldehyde. (2-Naphthyl)methanol + NAD+ <=> 2-Naphthaldehyde + NADH + H+ (R06927, EC 1.1.1.1). Catalysed by alcohol dehydrogenase, propanol-preferring: adh1, adh2.
